MapMan bin: Protein homeostasis > ubiquitin-proteasome system > 26S proteasome > 20S core particle > beta-type components > component beta type-3
Species: Oryza brachyantha
Database: MapMan bin assignment (PLAZA 5.0)
Identifier: 19.2.5.1.2.3
Parent bin: Protein homeostasis > ubiquitin-proteasome system > 26S proteasome > 20S core particle > beta-type components

Genes assigned to this bin (2):
- LOC102709375 (proteasome subunit beta type-3)
- LOC102703842 (proteasome subunit beta type-3-like)
